Multi-process regulation > phosphatidylinositol and inositol phosphate system > biosynthesis > phosphatidylinositol synthase (PIS)
Lotus japonicus, MapMan bin assignment (MapMan store resource 543)

Identifier: 27.6.1.1
Parent bin: Multi-process regulation > phosphatidylinositol and inositol phosphate system > biosynthesis

Genes assigned to this bin (1):
- lotjagi3g1v0519900
